Organism: Ditibartonella choladocola. Proteins placed by automatic annotation (unreviewed entries).

Sub-pathway: (S)-allantoin from urate
Step 3 of 3: 2-oxo-4-hydroxy-4-carboxy-5-ureidoimidazoline decarboxylase (EC 4.1.1.97). Genes: BBC0122_017090 (A0A1U9MJB8)
  5-hydroxy-2-oxo-4-ureido-2,5-dihydro-1H-imidazole-5-carboxylate + H(+) = (S)-allantoin + CO2 [RHEA:26301]

Pathway: urate degradation (purine metabolism) in Ditibartonella choladocola.
